Monobactam biosynthesis - Nocardia tengchongensis
KEGG pathway ntc00261
Organism: Nocardia tengchongensis (Prokaryotes > Bacteria > Actinomycetota > Nocardia)
Genes are placed on KEGG's reference pathway by orthology. The organism may not use every step.
Class: Metabolism > Biosynthesis of other secondary metabolites

Monobactams are beta-lactam antibiotics containing a monocyclic beta-lactam nucleus, which is structurally different from penicillin and cephalosporin core structures with another fused ring. This diagram shows biosynthesis of nocardicin A, a naturally occurring monobactam, via the pentapeptide formed by condensation of L-4-hydroxyphenylglycine (L-pHPG), L-arginine and L-serine. Other naturally occurring monobactams are also shown but the biosynthetic pathway is not yet fully characterized. Sulfazecin and other 3-aminomonobactamic acid derivatives are derived from serine or threonine, and tabtoxinine-beta-lactam is a phytotoxin. Aztreonam, a synthetic monobactam originally isolated as SQ 26,180 from Chromobacterium violaceum, is the first clinically used monobactam.

Reactions:
  L-4-Hydroxyphenylglycine + L-Arginine + L-Serine => Nocardicin G. 5 ATP + 3 L-4-Hydroxyphenylglycine + L-Arginine + L-Serine + H2O <=> 5 AMP + 5 Diphosphate + Nocardicin G + L-4-Hydroxyphenylglycyl-L-arginine (R10880). Catalysed by MbtH protein: KHQ06_03305, KHQ06_09845.
  L-Aspartate => 4-Phospho-L-aspartate. ATP + L-Aspartate <=> ADP + 4-Phospho-L-aspartate (R00480, EC 2.7.2.4). Catalysed by aspartate kinase: KHQ06_07585.
  Sulfate => Adenylyl sulfate. ATP + Sulfate <=> Diphosphate + Adenylyl sulfate (R00529, EC 2.7.7.4). Catalysed by sulfate adenylyltransferase subunit 1: KHQ06_15280; sulfate adenylyltransferase subunit 2: KHQ06_15285, cysD (KHQ06_17125).
  Pyruvate + L-Aspartate 4-semialdehyde => (2S,4S)-4-Hydroxy-2,3,4,5-tetrahydrodipicolinate. L-Aspartate 4-semialdehyde + Pyruvate <=> (2S,4S)-4-Hydroxy-2,3,4,5-tetrahydrodipicolinate + H2O (R10147, EC 4.3.3.7). Catalysed by 4-hydroxy-tetrahydrodipicolinate synthase: dapA (KHQ06_01245).
  (2S,4S)-4-Hydroxy-2,3,4,5-tetrahydrodipicolinate => 2,3,4,5-Tetrahydrodipicolinate. 2,3,4,5-Tetrahydrodipicolinate + NAD+ + H2O <=> (2S,4S)-4-Hydroxy-2,3,4,5-tetrahydrodipicolinate + NADH + H+ (R04198, EC 1.17.1.8). Catalysed by 4-hydroxy-tetrahydrodipicolinate reductase: KHQ06_32140.
  (2S,4S)-4-Hydroxy-2,3,4,5-tetrahydrodipicolinate => 2,3,4,5-Tetrahydrodipicolinate. 2,3,4,5-Tetrahydrodipicolinate + NADP+ + H2O <=> (2S,4S)-4-Hydroxy-2,3,4,5-tetrahydrodipicolinate + NADPH + H+ (R04199, EC 1.17.1.8). Catalysed by 4-hydroxy-tetrahydrodipicolinate reductase: KHQ06_32140.

Other genes on the map:
  KHQ06_07590: aspartate-semialdehyde dehydrogenase [K00133; EC 1.2.1.11]
